# DNA damage response > homologous recombination repair (HR) > BRCC DNA-damage response complex > component BRCC45

Organism: Acer truncatum
Source: MapMan bin assignment (PLAZA 5.0)

Genes assigned to this bin (2):
- Atru.chr13.285
- Atru.BG.246.p

Identifier: 14.3.2.3
Parent bin: DNA damage response > homologous recombination repair (HR) > BRCC DNA-damage response complex
